IMP biosynthesis via salvage pathway in Rhodococcus equi 103S

Class: Purine metabolism. Proteins placed by automatic annotation (unreviewed entries).

Sub-pathway: IMP from hypoxanthine
Step 1 of 1: hypoxanthine phosphoribosyltransferase (EC 2.4.2.8). Genes: hpt (REQ_05810, A0A3S5Y2C3)
  IMP + diphosphate = hypoxanthine + 5-phospho-alpha-D-ribose 1-diphosphate [RHEA:17973]
  GMP + diphosphate = guanine + 5-phospho-alpha-D-ribose 1-diphosphate [RHEA:25424]
